Organism: Shewanella oneidensis MR-1
Source: SONE211586Cyc 22.5 (computationally predicted pathway/genome database)

Reaction steps:
1. H+ + nitrate + NADPH => nitrite + H2O + NADP+ (EC 1.7.1.3)
   enzyme: periplasmic nitrate reductase molybdopterin-binding subunit NapA, encoded by napA (SO_0848); located in periplasm
   enzyme: periplasmic nitrate reductase cytochrome c subunit NapB, encoded by napB (SO_0845); located in periplasm
   enzyme: quinol dehydrogenase ferredoxin subunit NapH, encoded by napH (SO_0846); located in inner membrane
   enzyme: periplasmic nitrate reductase ferredoxin component NapG, encoded by napG (SO_0847)
2. nitrite + 3 NAD(P)H + 5 H+ => ammonium + 3 NAD(P)+ + 2 H2O (EC 1.7.1.4)
   no enzyme is linked to this step in the database
3. H+ + ammonium + 2-oxoglutarate + NADPH <=> L-glutamate + H2O + NADP+ (EC 1.4.1.4)
   enzyme: NADPH-dependent glutamate synthase small subunit GltD, encoded by gltD (SO_1324); located in cytosol
   enzyme: NADPH-dependent glutamate synthase large subunit GltB, encoded by gltB (SO_1325); located in cytosol
4. ammonium + L-glutamate + ATP => H+ + L-glutamine + ADP + phosphate (EC 6.3.1.2)
   enzyme: glutamine synthetase GlnA, encoded by glnA (SO_4410); located in cytosol
   follows step 2

Genes (7): napA, napB, napH, napG, gltD, gltB, glnA

Pathway name: nitrate reduction V (assimilatory)

Identifier: PWY-5675
Synonyms: nitrate assimilation
Pathway class: Nitrate Reduction
Evidence: computational
